# Polyketide sugar unit biosynthesis - Streptomyces qaidamensis
KEGG pathway stsi00523
Organism: Streptomyces qaidamensis (Prokaryotes > Bacteria > Actinomycetota > Streptomyces)
The steps and any description are KEGG's general ones. This genome's genes are matched to them by orthology.
Class: Metabolism > Metabolism of terpenoids and polyketides

[dTDP-L-Rha biosynthesis, Glc-1P => dTDP-L-Rha (module M00793, complete in this genome)]
1) D-Glucose 1-phosphate => dTDP-glucose. dTTP + D-Glucose 1-phosphate <=> Diphosphate + dTDP-glucose (R02328, EC 2.7.7.24). Catalysed by glucose-1-phosphate thymidylyltransferase: A4E84_37905.
2) dTDP-glucose => dTDP-4-oxo-6-deoxy-D-glucose. dTDP-glucose <=> dTDP-4-oxo-6-deoxy-D-glucose + H2O (R06513, EC 4.2.1.46). Catalysed by dTDP-glucose 4,6-dehydratase: A4E84_01880, A4E84_37910.
3) dTDP-4-oxo-6-deoxy-D-glucose <=> dTDP-4-dehydro-beta-L-rhamnose (R06514, EC 5.1.3.13). Catalysed by dTDP-4-dehydrorhamnose 3,5-epimerase: A4E84_37925.
4) dTDP-4-dehydro-beta-L-rhamnose => dTDP-L-rhamnose. dTDP-L-rhamnose + NADP+ <=> dTDP-4-dehydro-beta-L-rhamnose + NADPH + H+ (R02777, EC 1.1.1.133). Catalysed by dTDP-4-dehydrorhamnose reductase: A4E84_37915.

[Further reactions]
- dTDP-6-deoxy-beta-L-talose <=> dTDP-L-rhamnose (R10279, EC 5.1.3.25). Catalysed by dTDP-L-rhamnose 4-epimerase: A4E84_31965.

[Compounds on the reference map, across all species]
D-Glucose 1-phosphate; dTDP-4-dehydro-beta-L-rhamnose; dTDP-glucose; dTDP-6-deoxy-beta-L-talose; dTDP-L-rhamnose; dTDP-4-amino-4,6-dideoxy-D-glucose; dTDP-D-glucuronate; dTDP-3,4-dioxo-2,6-dideoxy-D-glucose; dTDP-D-fucose; dTDP-4-dimethylamino-4,6-dideoxy-5-C-methyl-D-allose; dTDP-4-oxo-5-C-methyl-L-rhamnose; dTDP-4-amino-4,6-dideoxy-5-C-methyl-D-allose; dTDP-4-oxo-6-deoxy-D-glucose; dTDP-3-oxo-6-deoxy-D-glucose; dTDP-3-oxo-4,6-dideoxy-D-glucose; dTDP-3-amino-3,4,6-trideoxy-D-glucose; dTDP-D-desosamine; dTDP-6-deoxy-D-allose; dTDP-3-methyl-4-oxo-2,6-dideoxy-L-allose; dTDP-L-mycarose; Maltol; dTDP-L-megosamine; dTDP-L-olivose; dTDP-L-oleandrose; dTDP-4-oxo-2,6-dideoxy-D-glucose; dTDP-3-amino-3,6-dideoxy-D-glucose; dTDP-4-oxo-6-deoxy-D-allose; dTDP-4-oxo-2,6-dideoxy-L-mannose; dTDP-4-oxo-2,6-dideoxy-D-allose; dTDP-D-mycaminose; dTDP-3-amino-2,3,6-trideoxy-4-keto-D-glucose; dTDP-5-dimethyl-L-lyxose; dTDP-3-oxo-2,6-dideoxy-D-glucose; dTDP-2,6-dideoxy-D-kanosamine; dTDP-D-angolosamine; dTDP-4-oxo-2,3,6-trideoxy-D-glucose; dTDP-4-amino-2,3,4,6-tetradeoxy-D-glucose; dTDP-D-forosamine; dTDP-3-methyl-4-oxo-2,6-dideoxy-D-glucose; dTDP-3-amino-3,6-dideoxy-alpha-D-galactopyranose; dTDP-3-dimethylamino-3,6-dideoxy-alpha-D-galactopyranose; dTDP-3-dehydro-6-deoxy-alpha-D-galactopyranose; dTDP-3-acetamido-3,6-dideoxy-alpha-D-galactopyranose; dTDP-alpha-D-fucofuranose; dTDP-3-O-methyl-4-oxo-2,6-dideoxy-L-mannose; dTDP-3-N,N-dimethylamino-2,3,6-trideoxy-4-keto-D-glucose; dTDP-3-N,N-dimethylamino-4-oxo-2,3,6-trideoxy-L-allose; dTDP-4-hydroxyamino-4,6-dideoxy-alpha-D-glucose; dTDP-4-deoxy-4-thio-alpha-D-digitoxose; dTDP-3-O-methyl-beta-L-rhamnose; dTDP-4-oxo-alpha-D-xylose; dTDP-4-oxo-2-deoxy-alpha-D-pentos-2-ene; dTDP-4-oxo-2-deoxy-beta-L-xylose; dTDP-4-amino-2,4-dideoxy-beta-L-xylose; dTDP-4-methylamino-2,4-dideoxy-beta-L-xylose; dTDP-4-ethylamino-3-O-methyl-2,4-dideoxy-L-threo-pentopyranose; dTDP-3-methyl-4-oxo-alpha-D-ribopyranose; dTDP-madurosamine

[Modules complete in this genome]
- dTDP-L-Rha biosynthesis, Glc-1P => dTDP-L-Rha (M00793)

[Related pathways]
- Novobiocin biosynthesis; Amino sugar and nucleotide sugar metabolism; Streptomycin biosynthesis; Biosynthesis of enediyne antibiotics
